LOC105159084 targets
Sesamum indicum, PlantRegMap

Product: basic helix-loop-helix (bHLH) DNA-binding superfamily protein
Method: promoter motif matches that lie in conserved elements or pass the FunTFBS conservation filter

Targets with a functional binding site (FunTFBS) (23):
LOC105158624, LOC105168267, LOC105176725, LOC105171616, LOC105161438, LOC105172306, LOC105162378, LOC105163185, LOC105161128, LOC105175366, LOC105156831, LOC105174601, LOC105162763, LOC105163506, LOC105169651, LOC105157928, LOC105173554, LOC105161144, LOC105173349, LOC105157929, LOC105165532, LOC105167140, LOC105157317

Targets with a motif in a conserved element (141):
LOC105156675, LOC105168278, LOC105155814, LOC105176001, LOC105168370, LOC105174603, LOC105167461, LOC105173989, LOC105171828, LOC105160386, LOC105173429, LOC105173616, LOC105175724, LOC105157542, LOC105156446, LOC105171366, LOC105176353, LOC105168193, LOC105164833, LOC105162294, TRNAF-GAA, LOC105174328, LOC105176385, LOC105177757, LOC105174300,
LOC105160953, LOC105167010, LOC105177385, LOC105166090, LOC105179366, LOC105171935, LOC105162510, LOC105175419, LOC105174105, LOC105165132, LOC105155728, LOC105159346, LOC105178608, tRNA-Arg, LOC105163925, LOC105170299, LOC105160372, LOC105168438, LOC105161382, LOC105161907, LOC105175458, LOC105179499, LOC105179794, LOC105164736, LOC105170037,
LOC105158511, LOC105162945, LOC105174935, LOC105166068, LOC105161583, LOC105158248, LOC105159230, LOC105164445, LOC105178382, LOC105162335, LOC105170320, LOC105172940, LOC105174207, LOC105160721, LOC105163914, LOC105159032, LOC105159855, LOC105172392, LOC105160915, LOC105165879, LOC105162324, LOC105174506, LOC105160027, LOC105165097, LOC105164400,
LOC105160845, LOC105165695, LOC105169312, LOC105162514, LOC105167721, LOC105155802, LOC105159701, LOC105174894, LOC105156402, LOC105168206, LOC105161930, LOC105157696, LOC105163981, TRNAS-AGA, LOC105157953, LOC105169558, LOC105167130, LOC105175324, LOC105167998, LOC105166722, LOC105158549, LOC105176883, LOC105167156, LOC105178813, LOC105161312,
LOC105160409, LOC105155783, LOC105155661, LOC105169219, LOC105178210, LOC105171845, LOC105174374, LOC105161271, LOC105172552, LOC105176102, rrn16, LOC105161169, LOC105167222, LOC105178020, LOC105163287, LOC105159669, LOC105175859, LOC105171540, LOC105160515, LOC105177994, LOC105174632, LOC105179246, LOC105155242, LOC105177634, LOC105166803,
LOC105171651, LOC105176009, LOC105163404, LOC105177939, LOC105162683, LOC105166165, LOC105176329, LOC105160062, LOC105176474, LOC105166087, LOC105173343, LOC105177999, LOC105170969, LOC105158042, LOC105158531, LOC105174443
